# Thiamine metabolism - Oleiphilus messinensis
KEGG pathway ome00730
Organism: Oleiphilus messinensis (Prokaryotes > Bacteria > other Gammaproteobacteria > Oleiphilus)
The steps and any description are KEGG's general ones. This genome's genes are matched to them by orthology.
Class: Metabolism > Metabolism of cofactors and vitamins

Thiamine biosynthesis, prokaryotes, AIR (+ DXP/glycine) => TMP/TPP (module M00895, partly present):
Step 1: Sulfur-carrier protein => Adenylyl-[sulfur-carrier protein]. Reaction R07459. No gene is listed for this step.
Step 2: Adenylyl-[sulfur-carrier protein] => Thiocarboxy-[sulfur-carrier protein]. [Enzyme]-S-sulfanylcysteine + Adenylyl-[sulfur-carrier protein] + Reduced acceptor <=> AMP + Thiocarboxy-[sulfur-carrier protein] + [Enzyme]-cysteine + Acceptor (R07461, EC 2.8.1.4). Catalysed by tRNA uracil 4-sulfurtransferase: OLMES_4809.
Step 3: New starting compound: Glycine => Iminoglycine. Glycine + Oxygen <=> Iminoglycine + Hydrogen peroxide (R07463, EC 1.4.3.19). Catalysed by glycine oxidase: OLMES_0834.
Step 4: 1-Deoxy-D-xylulose 5-phosphate + Iminoglycine + Thiocarboxy-[sulfur-carrier protein] => 2-[(2R,5Z)-2-Carboxy-4-methylthiazol-5(2H)-ylidene]ethyl phosphate. 1-Deoxy-D-xylulose 5-phosphate + Iminoglycine + Thiocarboxy-[sulfur-carrier protein] <=> 2-[(2R,5Z)-2-Carboxy-4-methylthiazol-5(2H)-ylidene]ethyl phosphate + Sulfur-carrier protein + 2 H2O (R10247, EC 2.8.1.10). Catalysed by thiazole synthase: OLMES_4518.
Step 5: 2-[(2R,5Z)-2-Carboxy-4-methylthiazol-5(2H)-ylidene]ethyl phosphate => 2-(2-Carboxy-4-methylthiazol-5-yl)ethyl phosphate. Reaction R09977. No gene is listed for this step.
Step 6: New starting compound: Aminoimidazole ribotide => 4-Amino-2-methyl-5-(phosphooxymethyl)pyrimidine. Aminoimidazole ribotide + S-Adenosyl-L-methionine <=> 4-Amino-2-methyl-5-(phosphooxymethyl)pyrimidine + 5'-Deoxyadenosine + L-Methionine + Formate + CO (R03472, EC 4.1.99.17). Catalysed by phosphomethylpyrimidine synthase: thiC (OLMES_0760).
Step 7: 4-Amino-2-methyl-5-(phosphooxymethyl)pyrimidine => 4-Amino-5-hydroxymethyl-2-methylpyrimidine diphosphate. ATP + 4-Amino-2-methyl-5-(phosphooxymethyl)pyrimidine <=> ADP + 4-Amino-5-hydroxymethyl-2-methylpyrimidine diphosphate (R04509, EC 2.7.4.7). Catalysed by hydroxymethylpyrimidine/phosphomethylpyrimidine kinase: OLMES_4740.
Step 8: 4-Amino-5-hydroxymethyl-2-methylpyrimidine diphosphate + 2-(2-Carboxy-4-methylthiazol-5-yl)ethyl phosphate => Thiamin monophosphate. 4-Amino-5-hydroxymethyl-2-methylpyrimidine diphosphate + 2-(2-Carboxy-4-methylthiazol-5-yl)ethyl phosphate <=> Thiamin monophosphate + Diphosphate + CO2 (R10712, EC 2.5.1.3). Catalysed by thiamine-phosphate pyrophosphorylase: thiE (OLMES_4741).
Step 9: Thiamin monophosphate => Thiamin diphosphate. ATP + Thiamin monophosphate <=> ADP + Thiamin diphosphate (R00617, EC 2.7.4.16). Catalysed by thiamine-monophosphate kinase: OLMES_0808.

Thiamine salvage pathway, HMP/HET => TMP (module M00899, partly present):
Step 1: 5-(2-Hydroxyethyl)-4-methylthiazole => 4-Methyl-5-(2-phosphooxyethyl)thiazole. Reaction R04448. No gene is listed for this step.
Step 2: New starting compound: 4-Amino-5-hydroxymethyl-2-methylpyrimidine => 4-Amino-2-methyl-5-(phosphooxymethyl)pyrimidine. ATP + 4-Amino-5-hydroxymethyl-2-methylpyrimidine <=> ADP + 4-Amino-2-methyl-5-(phosphooxymethyl)pyrimidine (R03471, EC 2.7.1.49). Catalysed by hydroxymethylpyrimidine/phosphomethylpyrimidine kinase: OLMES_4740.
Step 3: 4-Amino-2-methyl-5-(phosphooxymethyl)pyrimidine => 4-Amino-5-hydroxymethyl-2-methylpyrimidine diphosphate. Reaction R04509 (OLMES_4740), as in step 7 of module M00895.
Step 4: 4-Amino-5-hydroxymethyl-2-methylpyrimidine diphosphate + 4-Methyl-5-(2-phosphooxyethyl)thiazole => Thiamin monophosphate. 4-Amino-5-hydroxymethyl-2-methylpyrimidine diphosphate + 4-Methyl-5-(2-phosphooxyethyl)thiazole <=> Diphosphate + Thiamin monophosphate (R03223, EC 2.5.1.3). Catalysed by thiamine-phosphate pyrophosphorylase: thiE.

Further reactions:
- Thiamin monophosphate => Thiamine. Thiamin monophosphate + H2O <=> Thiamine + Orthophosphate (R02135, EC 3.1.3.1, 3.1.3.100). Catalysed by alkaline phosphatase: OLMES_1690, OLMES_1691; ribosome biogenesis GTPase / thiamine phosphate phosphatase: OLMES_0024, rsgA (OLMES_1823).
- Thiamin diphosphate => Thiamin monophosphate. Thiamin diphosphate + H2O <=> Thiamin monophosphate + Orthophosphate (R00615, EC 3.6.1.-). Catalysed by ribosome biogenesis GTPase / thiamine phosphate phosphatase: OLMES_0024, rsgA.
- Thiamin diphosphate => Thiamin triphosphate. Thiamin diphosphate + ADP <=> Thiamin triphosphate + AMP (R11319, EC 2.7.4.3). Catalysed by adenylate kinase: OLMES_4420.
- Thiamine => Thiamin monophosphate. ATP + Thiamine <=> ADP + Thiamin monophosphate (R02134, EC 2.7.1.89). Catalysed by thiamine kinase: OLMES_1686.
- D-Glyceraldehyde 3-phosphate + Pyruvate => 1-Deoxy-D-xylulose 5-phosphate. Pyruvate + D-Glyceraldehyde 3-phosphate <=> 1-Deoxy-D-xylulose 5-phosphate + CO2 (R05636, EC 2.2.1.7). Catalysed by 1-deoxy-D-xylulose-5-phosphate synthase: OLMES_4681.
- [Enzyme]-cysteine + L-Cysteine => [Enzyme]-S-sulfanylcysteine. [Enzyme]-cysteine + L-Cysteine <=> [Enzyme]-S-sulfanylcysteine + L-Alanine (R07460, EC 2.8.1.7). Catalysed by cysteine desulfurase: iscS (OLMES_2482).
